# Coenzyme metabolism > FMN/FAD biosynthesis > pyrimidine phosphatase (PyrP)

Organism: Oryza sativa ssp. indica
Source: MapMan bin assignment (PLAZA 5.0)

Genes assigned to this bin (2):
- OsR498G0409059700.01
- OsR498G0917971500.01

Identifier: 7.10.6
Parent bin: Coenzyme metabolism > FMN/FAD biosynthesis
